Thhalv10014056m.g targets
Eutrema salsugineum, PlantRegMap

Method: promoter motif matches that lie in conserved elements or pass the FunTFBS conservation filter

Targets with a functional binding site (FunTFBS) (156):
Thhalv10000039m.g, Thhalv10000740m.g, Thhalv10000930m.g, Thhalv10001434m.g, Thhalv10001503m.g, Thhalv10001517m.g, Thhalv10001939m.g, Thhalv10002013m.g, Thhalv10002242m.g, Thhalv10002362m.g, Thhalv10002375m.g, Thhalv10002425m.g, Thhalv10002605m.g, Thhalv10003556m.g, Thhalv10003614m.g, Thhalv10004006m.g, Thhalv10004345m.g, Thhalv10004352m.g, Thhalv10004526m.g, Thhalv10004681m.g, Thhalv10005228m.g, Thhalv10005580m.g, Thhalv10005633m.g, Thhalv10005704m.g, Thhalv10005781m.g,
Thhalv10006393m.g, Thhalv10006450m.g, Thhalv10006499m.g, Thhalv10006620m.g, Thhalv10006679m.g, Thhalv10006829m.g, Thhalv10007021m.g, Thhalv10007401m.g, Thhalv10007402m.g, Thhalv10007443m.g, Thhalv10007626m.g, Thhalv10007749m.g, Thhalv10008310m.g, Thhalv10008342m.g, Thhalv10008711m.g, Thhalv10008836m.g, Thhalv10009376m.g, Thhalv10009681m.g, Thhalv10009773m.g, Thhalv10010132m.g, Thhalv10010348m.g, Thhalv10010389m.g, Thhalv10010547m.g, Thhalv10010622m.g, Thhalv10010652m.g,
Thhalv10010806m.g, Thhalv10011100m.g, Thhalv10011137m.g, Thhalv10011169m.g, Thhalv10011414m.g, Thhalv10011493m.g, Thhalv10011821m.g, Thhalv10011876m.g, Thhalv10012385m.g, Thhalv10012505m.g, Thhalv10012553m.g, Thhalv10012839m.g, Thhalv10012975m.g, Thhalv10013006m.g, Thhalv10013205m.g, Thhalv10013519m.g, Thhalv10013560m.g, Thhalv10013843m.g, Thhalv10013888m.g, Thhalv10013901m.g, Thhalv10013902m.g, Thhalv10013946m.g, Thhalv10014026m.g, Thhalv10014431m.g, Thhalv10014655m.g,
Thhalv10014789m.g, Thhalv10015120m.g, Thhalv10015353m.g, Thhalv10015742m.g, Thhalv10015905m.g, Thhalv10015997m.g, Thhalv10016293m.g, Thhalv10016306m.g, Thhalv10016336m.g, Thhalv10016396m.g, Thhalv10016538m.g, Thhalv10016979m.g, Thhalv10017193m.g, Thhalv10017228m.g, Thhalv10017466m.g, Thhalv10017547m.g, Thhalv10017832m.g, Thhalv10018061m.g, Thhalv10018335m.g, Thhalv10018665m.g, Thhalv10018698m.g, Thhalv10018876m.g, Thhalv10018925m.g, Thhalv10019038m.g, Thhalv10019321m.g,
Thhalv10020080m.g, Thhalv10020088m.g, Thhalv10020208m.g, Thhalv10020329m.g, Thhalv10020354m.g, Thhalv10020362m.g, Thhalv10020406m.g, Thhalv10020727m.g, Thhalv10020804m.g, Thhalv10020831m.g, Thhalv10020835m.g, Thhalv10021004m.g, Thhalv10021508m.g, Thhalv10021527m.g, Thhalv10021705m.g, Thhalv10021779m.g, Thhalv10021948m.g, Thhalv10022038m.g, Thhalv10022330m.g, Thhalv10022488m.g, Thhalv10022550m.g, Thhalv10022784m.g, Thhalv10023265m.g, Thhalv10023428m.g, Thhalv10023850m.g,
Thhalv10024181m.g, Thhalv10024257m.g, Thhalv10024287m.g, Thhalv10024291m.g, Thhalv10024296m.g, Thhalv10024326m.g, Thhalv10024394m.g, Thhalv10024512m.g, Thhalv10024517m.g, Thhalv10024526m.g, Thhalv10024532m.g, Thhalv10025043m.g, Thhalv10025359m.g, Thhalv10025660m.g, Thhalv10025974m.g, Thhalv10026010m.g, Thhalv10026158m.g, Thhalv10026215m.g, Thhalv10026256m.g, Thhalv10026257m.g, Thhalv10027188m.g, Thhalv10027664m.g, Thhalv10028166m.g, Thhalv10028197m.g, Thhalv10028384m.g,
Thhalv10028512m.g, Thhalv10028950m.g, Thhalv10029024m.g, Thhalv10029075m.g, Thhalv10029291m.g, Thhalv10029386m.g

Targets with a motif in a conserved element (536):
Thhalv10024384m.g, Thhalv10028469m.g, Thhalv10024369m.g, Thhalv10021100m.g, Thhalv10013997m.g, Thhalv10007566m.g, Thhalv10013611m.g, Thhalv10019265m.g, Thhalv10013459m.g, Thhalv10015475m.g, Thhalv10018024m.g, Thhalv10009849m.g, Thhalv10021838m.g, Thhalv10019862m.g, Thhalv10014206m.g, Thhalv10018713m.g, Thhalv10014297m.g, Thhalv10028423m.g, Thhalv10003924m.g, Thhalv10021109m.g, Thhalv10021725m.g, Thhalv10000252m.g, Thhalv10018429m.g, Thhalv10022891m.g, Thhalv10025917m.g,
Thhalv10028951m.g, Thhalv10018297m.g, Thhalv10006048m.g, Thhalv10012892m.g, Thhalv10012884m.g, Thhalv10025977m.g, Thhalv10011731m.g, Thhalv10024650m.g, Thhalv10024984m.g, Thhalv10001632m.g, Thhalv10014822m.g, Thhalv10013242m.g, Thhalv10011312m.g, Thhalv10014360m.g, Thhalv10019700m.g, Thhalv10006912m.g, Thhalv10008345m.g, Thhalv10007862m.g, Thhalv10015105m.g, Thhalv10021809m.g, Thhalv10029130m.g, Thhalv10021271m.g, Thhalv10020828m.g, Thhalv10009016m.g, Thhalv10015715m.g,
Thhalv10020440m.g, Thhalv10001707m.g, Thhalv10019672m.g, Thhalv10002931m.g, Thhalv10022271m.g, Thhalv10019025m.g, Thhalv10010338m.g, Thhalv10005864m.g, Thhalv10008987m.g, Thhalv10028785m.g, Thhalv10014877m.g, Thhalv10005413m.g, Thhalv10005611m.g, Thhalv10009881m.g, Thhalv10017567m.g, Thhalv10020991m.g, Thhalv10028907m.g, Thhalv10022342m.g, Thhalv10001937m.g, Thhalv10028263m.g, Thhalv10010793m.g, Thhalv10003855m.g, Thhalv10018039m.g, Thhalv10005916m.g, Thhalv10013493m.g,
Thhalv10010445m.g, Thhalv10021408m.g, Thhalv10028841m.g, Thhalv10014060m.g, Thhalv10010755m.g, Thhalv10003821m.g, Thhalv10020827m.g, Thhalv10015324m.g, Thhalv10008357m.g, Thhalv10012598m.g, Thhalv10018555m.g, Thhalv10018760m.g, Thhalv10009363m.g, Thhalv10008047m.g, Thhalv10005497m.g, Thhalv10015716m.g, Thhalv10016077m.g, Thhalv10012456m.g, Thhalv10006916m.g, Thhalv10001370m.g, Thhalv10026857m.g, Thhalv10021721m.g, Thhalv10018132m.g, Thhalv10000626m.g, Thhalv10005783m.g,
Thhalv10005878m.g, Thhalv10000839m.g, Thhalv10013236m.g, Thhalv10025544m.g, Thhalv10021333m.g, Thhalv10021215m.g, Thhalv10021716m.g, Thhalv10023367m.g, Thhalv10000780m.g, Thhalv10017791m.g, Thhalv10027575m.g, Thhalv10007534m.g, Thhalv10025603m.g, Thhalv10009167m.g, Thhalv10009086m.g, Thhalv10000076m.g, Thhalv10022631m.g, Thhalv10008672m.g, Thhalv10026328m.g, Thhalv10012120m.g, Thhalv10017171m.g, Thhalv10027413m.g, Thhalv10019115m.g, Thhalv10027062m.g, Thhalv10006000m.g,
Thhalv10001317m.g, Thhalv10020411m.g, Thhalv10006547m.g, Thhalv10020819m.g, Thhalv10019033m.g, Thhalv10002793m.g, Thhalv10013779m.g, Thhalv10001112m.g, Thhalv10022850m.g, Thhalv10017870m.g, Thhalv10005532m.g, Thhalv10028524m.g, Thhalv10027395m.g, Thhalv10007189m.g, Thhalv10010374m.g, Thhalv10024678m.g, Thhalv10006853m.g, Thhalv10004221m.g, Thhalv10019086m.g, Thhalv10010513m.g, Thhalv10016773m.g, Thhalv10027222m.g, Thhalv10018186m.g, Thhalv10024888m.g, Thhalv10016337m.g,
Thhalv10009874m.g, Thhalv10009467m.g, Thhalv10028724m.g, Thhalv10008381m.g, Thhalv10024934m.g, Thhalv10003841m.g, Thhalv10016903m.g, Thhalv10012579m.g, Thhalv10009228m.g, Thhalv10025699m.g, Thhalv10003706m.g, Thhalv10016729m.g, Thhalv10008186m.g, Thhalv10026300m.g, Thhalv10022734m.g, Thhalv10006332m.g, Thhalv10028641m.g, Thhalv10004943m.g, Thhalv10009090m.g, Thhalv10008236m.g, Thhalv10022000m.g, Thhalv10026187m.g, Thhalv10003763m.g, Thhalv10013100m.g, Thhalv10009905m.g,
Thhalv10016082m.g, Thhalv10016030m.g, Thhalv10011752m.g, Thhalv10026764m.g, Thhalv10007038m.g, Thhalv10026139m.g, Thhalv10008140m.g, Thhalv10006846m.g, Thhalv10007148m.g, Thhalv10015853m.g, Thhalv10004990m.g, Thhalv10016938m.g, Thhalv10013605m.g, Thhalv10024179m.g, Thhalv10007331m.g, Thhalv10009359m.g, Thhalv10010284m.g, Thhalv10024513m.g, Thhalv10024448m.g, Thhalv10002655m.g, Thhalv10024767m.g, Thhalv10027224m.g, Thhalv10024759m.g, Thhalv10014029m.g, Thhalv10026034m.g,
Thhalv10004268m.g, Thhalv10006864m.g, Thhalv10017383m.g, Thhalv10025247m.g, Thhalv10016511m.g, Thhalv10028241m.g, Thhalv10003635m.g, Thhalv10024372m.g, Thhalv10003710m.g, Thhalv10017772m.g, Thhalv10019768m.g, Thhalv10016870m.g, Thhalv10026828m.g, Thhalv10001467m.g, Thhalv10003530m.g, Thhalv10023549m.g, Thhalv10018644m.g, Thhalv10007119m.g, Thhalv10014570m.g, Thhalv10002544m.g, Thhalv10014063m.g, Thhalv10022971m.g, Thhalv10012591m.g, Thhalv10012226m.g, Thhalv10003516m.g,
Thhalv10029004m.g, Thhalv10021376m.g, Thhalv10025241m.g, Thhalv10018051m.g, Thhalv10025672m.g, Thhalv10019523m.g, Thhalv10011705m.g, Thhalv10014187m.g, Thhalv10000824m.g, Thhalv10010668m.g, Thhalv10022273m.g, Thhalv10000197m.g, Thhalv10019262m.g, Thhalv10024736m.g, Thhalv10005372m.g, Thhalv10006677m.g, Thhalv10014576m.g, Thhalv10007457m.g, Thhalv10005994m.g, Thhalv10008055m.g, Thhalv10002142m.g, Thhalv10007232m.g, Thhalv10004435m.g, Thhalv10007784m.g, Thhalv10024655m.g,
Thhalv10016816m.g, Thhalv10006603m.g, Thhalv10008235m.g, Thhalv10004767m.g, Thhalv10011098m.g, Thhalv10010708m.g, Thhalv10020360m.g, Thhalv10025957m.g, Thhalv10015479m.g, Thhalv10029148m.g, Thhalv10022653m.g, Thhalv10002055m.g, Thhalv10027340m.g, Thhalv10002308m.g, Thhalv10023687m.g, Thhalv10019332m.g, Thhalv10020661m.g, Thhalv10001997m.g, Thhalv10004740m.g, Thhalv10019077m.g, Thhalv10016454m.g, Thhalv10005964m.g, Thhalv10021823m.g, Thhalv10018022m.g, Thhalv10017208m.g,
Thhalv10019284m.g, Thhalv10025120m.g, Thhalv10002334m.g, Thhalv10008615m.g, Thhalv10012652m.g, Thhalv10025551m.g, Thhalv10026273m.g, Thhalv10012936m.g, Thhalv10007000m.g, Thhalv10027796m.g, Thhalv10026176m.g, Thhalv10001859m.g, Thhalv10018192m.g, Thhalv10024896m.g, Thhalv10007508m.g, Thhalv10008065m.g, Thhalv10020198m.g, Thhalv10019852m.g, Thhalv10028772m.g, Thhalv10024218m.g, Thhalv10001377m.g, Thhalv10024552m.g, Thhalv10023756m.g, Thhalv10002873m.g, Thhalv10020108m.g,
Thhalv10009156m.g, Thhalv10010081m.g, Thhalv10009765m.g, Thhalv10012551m.g, Thhalv10027147m.g, Thhalv10011590m.g, Thhalv10014049m.g, Thhalv10028712m.g, Thhalv10011685m.g, Thhalv10028440m.g, Thhalv10021405m.g, Thhalv10018279m.g, Thhalv10015147m.g, Thhalv10023471m.g, Thhalv10013571m.g, Thhalv10003570m.g, Thhalv10008261m.g, Thhalv10021301m.g, Thhalv10015123m.g, Thhalv10010502m.g, Thhalv10026410m.g, Thhalv10023398m.g, Thhalv10008043m.g, Thhalv10005632m.g, Thhalv10017123m.g,
Thhalv10009319m.g, Thhalv10020146m.g, Thhalv10027272m.g, Thhalv10027981m.g, Thhalv10028885m.g, Thhalv10019138m.g, Thhalv10028514m.g, Thhalv10004518m.g, Thhalv10026806m.g, Thhalv10004644m.g, Thhalv10001316m.g, Thhalv10004127m.g, Thhalv10025680m.g, Thhalv10028574m.g, Thhalv10011694m.g, Thhalv10000520m.g, Thhalv10022193m.g, Thhalv10004299m.g, Thhalv10013829m.g, Thhalv10012410m.g, Thhalv10017027m.g, Thhalv10001012m.g, Thhalv10022394m.g, Thhalv10004507m.g, Thhalv10025806m.g,
Thhalv10016349m.g, Thhalv10023120m.g, Thhalv10025276m.g, Thhalv10004401m.g, Thhalv10024395m.g, Thhalv10014677m.g, Thhalv10001469m.g, Thhalv10028374m.g, Thhalv10008132m.g, Thhalv10009347m.g, Thhalv10008847m.g, Thhalv10006764m.g, Thhalv10012902m.g, Thhalv10022049m.g, Thhalv10001258m.g, Thhalv10025845m.g, Thhalv10004335m.g, Thhalv10025810m.g, Thhalv10010019m.g, Thhalv10007051m.g, Thhalv10020732m.g, Thhalv10010109m.g, Thhalv10020185m.g, Thhalv10007553m.g, Thhalv10013873m.g,
Thhalv10015890m.g, Thhalv10004540m.g, Thhalv10007603m.g, Thhalv10015622m.g, Thhalv10010129m.g, Thhalv10021883m.g, Thhalv10007896m.g, Thhalv10027682m.g, Thhalv10021129m.g, Thhalv10005776m.g, Thhalv10027334m.g, Thhalv10008871m.g, Thhalv10021795m.g, Thhalv10025859m.g, Thhalv10019043m.g, Thhalv10027433m.g, Thhalv10012472m.g, Thhalv10027139m.g, Thhalv10025368m.g, Thhalv10026086m.g, Thhalv10002936m.g, Thhalv10023006m.g, Thhalv10024709m.g, Thhalv10021188m.g, Thhalv10013654m.g,
Thhalv10004184m.g, Thhalv10001010m.g, Thhalv10008972m.g, Thhalv10022279m.g, Thhalv10011650m.g, Thhalv10026276m.g, Thhalv10005339m.g, Thhalv10012403m.g, Thhalv10017080m.g, Thhalv10025266m.g, Thhalv10014726m.g, Thhalv10026765m.g, Thhalv10018080m.g, Thhalv10019180m.g, Thhalv10023156m.g, Thhalv10021581m.g, Thhalv10016580m.g, Thhalv10002485m.g, Thhalv10007340m.g, Thhalv10020484m.g, Thhalv10004620m.g, Thhalv10021911m.g, Thhalv10016568m.g, Thhalv10022291m.g, Thhalv10021714m.g,
Thhalv10019574m.g, Thhalv10021685m.g, Thhalv10016345m.g, Thhalv10020903m.g, Thhalv10003915m.g, Thhalv10027356m.g, Thhalv10019513m.g, Thhalv10014876m.g, Thhalv10018171m.g, Thhalv10016501m.g, Thhalv10000871m.g, Thhalv10018143m.g, Thhalv10006840m.g, Thhalv10014905m.g, Thhalv10022793m.g, Thhalv10016169m.g, Thhalv10016579m.g, Thhalv10004049m.g, Thhalv10008502m.g, Thhalv10009308m.g, Thhalv10001230m.g, Thhalv10021021m.g, Thhalv10014120m.g, Thhalv10001273m.g, Thhalv10026506m.g,
Thhalv10013296m.g, Thhalv10016343m.g, Thhalv10018582m.g, Thhalv10004704m.g, Thhalv10005288m.g, Thhalv10002146m.g, Thhalv10018036m.g, Thhalv10026279m.g, Thhalv10007857m.g, Thhalv10014696m.g, Thhalv10008501m.g, Thhalv10015560m.g, Thhalv10013574m.g, Thhalv10017047m.g, Thhalv10015626m.g, Thhalv10008371m.g, Thhalv10012289m.g, Thhalv10006867m.g, Thhalv10013438m.g, Thhalv10019014m.g, Thhalv10000402m.g, Thhalv10005200m.g, Thhalv10000800m.g, Thhalv10014400m.g, Thhalv10007844m.g,
Thhalv10017143m.g, Thhalv10010043m.g, Thhalv10027219m.g, Thhalv10016410m.g, Thhalv10015251m.g, Thhalv10014954m.g, Thhalv10028960m.g, Thhalv10028349m.g, Thhalv10019329m.g, Thhalv10023440m.g, Thhalv10024411m.g, Thhalv10000305m.g, Thhalv10020297m.g, Thhalv10028831m.g, Thhalv10016397m.g, Thhalv10025921m.g, Thhalv10021828m.g, Thhalv10024224m.g, Thhalv10019702m.g, Thhalv10003629m.g, Thhalv10015481m.g, Thhalv10024744m.g, Thhalv10022694m.g, Thhalv10007072m.g, Thhalv10027068m.g,
Thhalv10008511m.g, Thhalv10007195m.g, Thhalv10015103m.g, Thhalv10019140m.g, Thhalv10010381m.g, Thhalv10025623m.g, Thhalv10016055m.g, Thhalv10008783m.g, Thhalv10011180m.g, Thhalv10003549m.g, Thhalv10025519m.g, Thhalv10010228m.g, Thhalv10015297m.g, Thhalv10014590m.g, Thhalv10019709m.g, Thhalv10013403m.g, Thhalv10016598m.g, Thhalv10009891m.g, Thhalv10027313m.g, Thhalv10016656m.g, Thhalv10014483m.g, Thhalv10004958m.g, Thhalv10011499m.g, Thhalv10013288m.g, Thhalv10002872m.g,
Thhalv10005565m.g, Thhalv10020193m.g, Thhalv10007346m.g, Thhalv10007352m.g, Thhalv10029138m.g, Thhalv10022343m.g, Thhalv10010492m.g, Thhalv10025924m.g, Thhalv10021075m.g, Thhalv10029000m.g, Thhalv10002392m.g
